IMP biosynthesis via de novo pathway in Aspergillus versicolor CBS 583.65

Class: Purine metabolism. Proteins placed by automatic annotation (unreviewed entries).

Sub-pathway: 5-amino-1-(5-phospho-D-ribosyl)imidazole from N(2)-formyl-N(1)-(5-phospho-D-ribosyl)glycinamide
Step 1 of 2: phosphoribosylformylglycinamidine synthase (EC 6.3.5.3). Genes: ASPVEDRAFT_57064 (A0A1L9Q208)
  N(2)-formyl-N(1)-(5-phospho-beta-D-ribosyl)glycinamide + L-glutamine + ATP + H2O = 2-formamido-N(1)-(5-O-phospho-beta-D-ribosyl)acetamidine + L-glutamate + ADP + phosphate + H(+) [RHEA:17129]
Step 2 of 2: phosphoribosylformylglycinamidine cyclo-ligase (EC 6.3.3.1); phosphoribosylamine--glycine ligase (EC 6.3.4.13). Genes: ASPVEDRAFT_136846 (A0A1L9PSZ1)
  2-formamido-N(1)-(5-O-phospho-beta-D-ribosyl)acetamidine + ATP = 5-amino-1-(5-phospho-beta-D-ribosyl)imidazole + ADP + phosphate + H(+) [RHEA:23032]
  5-phospho-beta-D-ribosylamine + glycine + ATP = N(1)-(5-phospho-beta-D-ribosyl)glycinamide + ADP + phosphate + H(+) [RHEA:17453]

Sub-pathway: 5-amino-1-(5-phospho-D-ribosyl)imidazole-4-carboxylate from 5-amino-1-(5-phospho-D-ribosyl)imidazole (carboxylase route)
Step 1 of 1: phosphoribosylaminoimidazole carboxylase (EC 4.1.1.21). Genes: ASPVEDRAFT_55494 (A0A1L9PVV9)
  5-amino-1-(5-phospho-D-ribosyl)imidazole-4-carboxylate + H(+) = 5-amino-1-(5-phospho-beta-D-ribosyl)imidazole + CO2 [RHEA:10792]

Sub-pathway: 5-amino-1-(5-phospho-D-ribosyl)imidazole-4-carboxamide from 5-amino-1-(5-phospho-D-ribosyl)imidazole-4-carboxylate
Step 2 of 2: adenylosuccinate lyase (EC 4.3.2.2). Genes: ASPVEDRAFT_638897 (A0A1L9PJ92)
  (2S)-2-[5-amino-1-(5-phospho-beta-D-ribosyl)imidazole-4-carboxamido]succinate = 5-amino-1-(5-phospho-beta-D-ribosyl)imidazole-4-carboxamide + fumarate [RHEA:23920]
  N(6)-(1,2-dicarboxyethyl)-AMP = fumarate + AMP [RHEA:16853]

Sub-pathway: IMP from 5-formamido-1-(5-phospho-D-ribosyl)imidazole-4-carboxamide
Step 1 of 1: IMP cyclohydrolase (EC 3.5.4.10); phosphoribosylaminoimidazolecarboxamide formyltransferase (EC 2.1.2.3). Genes: ASPVEDRAFT_43123 (A0A1L9PQ95)
  IMP + H2O = 5-formamido-1-(5-phospho-D-ribosyl)imidazole-4-carboxamide [RHEA:18445]
  (6R)-10-formyltetrahydrofolate + 5-amino-1-(5-phospho-beta-D-ribosyl)imidazole-4-carboxamide = 5-formamido-1-(5-phospho-D-ribosyl)imidazole-4-carboxamide + (6S)-5,6,7,8-tetrahydrofolate [RHEA:22192]

Not placed at a step:
Other members. Genes: ASPVEDRAFT_40204 (A0A1L9PGL3), ASPVEDRAFT_42919 (A0A1L9PPM5), ASPVEDRAFT_136670 (A0A1L9PTB0)
